Adenosylcobalamin biosynthesis in Candidatus Magnetobacterium bavaricum

Class: Cofactor biosynthesis. Proteins placed by automatic annotation (unreviewed entries).

Sub-pathway: cob(II)yrinate a,c-diamide from sirohydrochlorin (anaerobic route)
Step 10 of 10: cobyrinate a,c-diamide synthase (glutamine-hydrolyzing) (EC 6.3.5.11). Genes: cbiA (MBAV_002835, A0A0F3GSR5)
  cob(II)yrinate + 2 L-glutamine + 2 ATP + 2 H2O = cob(II)yrinate a,c diamide + 2 L-glutamate + 2 ADP + 2 phosphate + 2 H(+) [RHEA:26289]

Sub-pathway: adenosylcobalamin from cob(II)yrinate a,c-diamide
Step 5 of 7: adenosylcobinamide-phosphate guanylyltransferase (EC 2.7.7.62); adenosylcobinamide kinase (EC 2.7.1.156). Genes: MBAV_005350 (A0A0F3GKG7)
  adenosylcob(III)inamide phosphate + GTP + H(+) = adenosylcob(III)inamide-GDP + diphosphate [RHEA:22712]
  adenosylcob(III)inamide + GTP = adenosylcob(III)inamide phosphate + GDP + H(+) [RHEA:15765]
  adenosylcob(III)inamide + ATP = adenosylcob(III)inamide phosphate + ADP + H(+) [RHEA:15769]
Step 7 of 7: adenosylcobinamide-GDP ribazoletransferase (EC 2.7.8.26). Genes: cobS (MBAV_001470, A0A0F3GWK0), cobS (MBAV_001404, A0A0F3H0G0)
  alpha-ribazole + adenosylcob(III)inamide-GDP = adenosylcob(III)alamin + GMP + H(+) [RHEA:16049]
  alpha-ribazole 5'-phosphate + adenosylcob(III)inamide-GDP = adenosylcob(III)alamin 5'-phosphate + GMP + H(+) [RHEA:23560]

Not placed at a step:
Member: threonine-phosphate decarboxylase (EC 4.1.1.81). Genes: MBAV_005484 (A0A0F3GKH7)
  O-phospho-L-threonine + H(+) = (R)-1-aminopropan-2-yl phosphate + CO2 [RHEA:11492]
Other members. Genes: cobD (MBAV_006243, A0A0F3GIA8), MBAV_004894 (A0A0F3GLY9), MBAV_004895 (A0A0F3GM55), cbiN (MBAV_003735, A0A0F3GQ05), cbiM (MBAV_003736, A0A0F3GQ48), MBAV_003451 (A0A0F3GQY1), MBAV_003450 (A0A0F3GUK9), MBAV_000673 (A0A0F3GYZ7), MBAV_000190 (A0A0F3H0B6), MBAV_000191 (A0A0F3H0I6), cobQ (MBAV_000049, A0A0F3H0X5)
